Organism: Setaria italica
Source: MapMan bin assignment (PLAZA 5.0)

Genes assigned to this bin (1):
- Seita.5G353500

MapMan bin: Protein biosynthesis > ribosome biogenesis > rRNA biosynthesis > ITS2 rRNA removal > pre-rRNA cleavage factor (LAS1)
Identifier: 17.1.1.9.1
Parent bin: Protein biosynthesis > ribosome biogenesis > rRNA biosynthesis > ITS2 rRNA removal
